Organism: Laribacter hongkongensis HLHK9. Proteins placed by automatic annotation (unreviewed entries).

Member: anhydro-N-acetylmuramic acid kinase (EC 2.7.1.170). Genes: anmK (LHK_02402, C1DB45)
  1,6-anhydro-N-acetyl-beta-muramate + ATP + H2O = N-acetyl-D-muramate 6-phosphate + ADP + H(+) [RHEA:24952]

Pathway: 1,6-anhydro-N-acetylmuramate degradation (amino-sugar metabolism) in Laribacter hongkongensis HLHK9.
